Regulon: Lj1g3v2776620 targets
Species: Lotus japonicus
Database: PlantRegMap
Method: promoter scan with the factor's binding motif, no further support

Genes with the motif in their promoter (740):
Lj1g3v3718130, Lj0g3v0079559, Lj6g3v1888040, Lj0g3v0041439, Lj5g3v0255530, Lj4g3v0287320, Lj4g3v1600390, Lj4g3v1037630, Lj6g3v1229370, Lj0g3v0191879, Lj4g3v0756980, Lj0g3v0168349, Lj0g3v0071079, Lj6g3v1333090, Lj3g3v2706630, Lj5g3v1129670, Lj2g3v1484020, Lj1g3v4081860, Lj2g3v0849000, Lj1g3v4548980, Lj4g3v1089430, Lj0g3v0267739, Lj3g3v2809060, Lj2g3v0000200, Lj2g3v1779810,
Lj1g3v4578710, Lj2g3v3125480, Lj3g3v1114680, Lj6g3v2192190, Lj0g3v0070149, Lj2g3v0777200, Lj6g3v0933680, Lj0g3v0098109, Lj0g3v0060059, Lj2g3v1483000, Lj2g3v0914610, Lj0g3v0008149, Lj0g3v0159059, Lj0g3v0095119, Lj5g3v0510870, Lj0g3v0285489, Lj0g3v0086189, Lj0g3v0048679, Lj1g3v4931300, Lj0g3v0232339, Lj0g3v0188879, Lj0g3v0241539, Lj1g3v2824930, Lj0g3v0062939, Lj3g3v0549630,
Lj3g3v0718690, Lj2g3v0856510, Lj3g3v1421800, Lj2g3v1695280, Lj1g3v3329580, Lj4g3v1389450, Lj0g3v0267469, Lj3g3v0937680, Lj3g3v2809050, Lj0g3v0068669, Lj3g3v2315460, Lj3g3v0514070, Lj0g3v0128169, Lj2g3v1022250, Lj0g3v0042319, Lj0g3v0199009, Lj0g3v0009789, Lj3g3v2172710, Lj0g3v0162779, Lj2g3v2135910, Lj4g3v0412640, Lj0g3v0154679, Lj4g3v0200150, Lj5g3v1265040, Lj2g3v2183340,
Lj0g3v0176499, Lj2g3v1172630, Lj0g3v0085309, Lj0g3v0032109, Lj2g3v1670790, Lj0g3v0075399, Lj3g3v0462380, Lj0g3v0017329, Lj0g3v0240339, Lj0g3v0079569, Lj5g3v1016910, Lj0g3v0212059, Lj1g3v2064310, Lj5g3v0614680, Lj6g3v0657890, Lj3g3v1378380, Lj3g3v3639920, Lj1g3v1077740, Lj2g3v0115040, Lj2g3v2088130, Lj6g3v0002290, Lj0g3v0048659, Lj2g3v2661460, Lj3g3v0462120, Lj1g3v1079420,
Lj1g3v4479130, Lj1g3v3315240, Lj0g3v0261349, Lj0g3v0061739, Lj2g3v1877690, Lj3g3v0819890, Lj4g3v2871750, Lj0g3v0103259, Lj1g3v2097280, Lj2g3v3137150, Lj2g3v0582820, Lj6g3v0927480, Lj3g3v0461670, Lj1g3v1932550, Lj0g3v0172479, Lj0g3v0255779, Lj1g3v2609230, Lj1g3v4752930, Lj1g3v1386460, Lj4g3v3116350, Lj5g3v2258400, Lj4g3v0680920, Lj4g3v2604230, Lj1g3v2546220, Lj5g3v1796830,
Lj0g3v0144279, Lj5g3v2013720, Lj2g3v0895430, Lj4g3v1983500, Lj4g3v2730350, Lj3g3v2479890, Lj0g3v0127809, Lj6g3v0673390, Lj3g3v0948660, Lj0g3v0280509, Lj3g3v3211100, Lj4g3v1880240, Lj4g3v0281040, Lj3g3v1089390, Lj3g3v2838550, Lj2g3v0604350, Lj0g3v0125779, Lj0g3v0039719, Lj2g3v2926380, Lj6g3v0435110, Lj2g3v1378980, Lj0g3v0005889, Lj3g3v0937600, Lj6g3v1269750, Lj5g3v1957000,
Lj2g3v0949390, Lj0g3v0208709, Lj1g3v0250230, Lj3g3v2247220, Lj6g3v0204700, Lj1g3v4752920, Lj0g3v0280309, Lj5g3v1697670, Lj1g3v3170100, Lj4g3v1285040, Lj3g3v0323340, Lj3g3v3666560, Lj0g3v0072849, Lj0g3v0007099, Lj0g3v0009059, Lj2g3v2002570, Lj2g3v0000190, Lj1g3v1077750, Lj1g3v0415520, Lj1g3v1063580, Lj1g3v0841520, Lj1g3v3705040, Lj2g3v2986020, Lj1g3v3964600, Lj0g3v0017309,
Lj0g3v0164679, Lj0g3v0229849, Lj1g3v0026680, Lj2g3v2017570, Lj6g3v1915960, Lj3g3v2315230.3, Lj0g3v0151989, Lj4g3v3015080, Lj3g3v3302730, Lj5g3v0614390, Lj1g3v1686710, Lj0g3v0046199, Lj1g3v1526240.2, Lj2g3v0766600, Lj5g3v1697690, Lj4g3v1936560, Lj5g3v2031900, Lj1g3v3704940, Lj5g3v1712570, Lj4g3v0336130, Lj5g3v1129570, Lj1g3v3678870, Lj0g3v0284859, Lj1g3v0969930, Lj1g3v3904170,
Lj1g3v3835540, Lj1g3v3978200, Lj1g3v0412580, Lj0g3v0165989, Lj4g3v0254290, Lj3g3v0012370, Lj4g3v1600360, Lj1g3v2093190, Lj0g3v0200899, Lj1g3v0898820, Lj1g3v2093250, Lj0g3v0167339, Lj0g3v0009259, Lj0g3v0017319, Lj0g3v0093959, Lj0g3v0276459, Lj3g3v2665420, Lj0g3v0200119, Lj1g3v3641820, Lj0g3v0049829, Lj0g3v0117999, Lj0g3v0272509, Lj6g3v1094860, Lj6g3v1966970, Lj0g3v0003809,
Lj4g3v1983260, Lj6g3v0526160, Lj2g3v0609620, Lj5g3v0110950, Lj4g3v0449990, Lj1g3v4467770, Lj5g3v0845650, Lj5g3v0710910, Lj0g3v0176399, Lj4g3v0071120, Lj0g3v0255199, Lj1g3v4752950, Lj0g3v0210599, Lj0g3v0250339, Lj1g3v3329470, Lj2g3v2017530, Lj3g3v1543520, Lj1g3v2373650, Lj6g3v1692910, Lj0g3v0198679, Lj0g3v0000429, Lj4g3v2171460, Lj1g3v1526250, Lj1g3v5060990, Lj0g3v0217459,
Lj5g3v2263960, Lj2g3v2974840, Lj5g3v0106050, Lj4g3v2539320, Lj4g3v1202170, Lj5g3v1697680, Lj1g3v4565110, Lj4g3v1140650, Lj0g3v0265749, Lj1g3v4998470, Lj2g3v0636390, Lj1g3v3904490, Lj2g3v2879470, Lj2g3v2612010, Lj3g3v2735150, Lj5g3v2240830, Lj3g3v1075140, Lj6g3v0508400, Lj5g3v0975290, Lj5g3v1174330, Lj2g3v2390110, Lj6g3v0057750, Lj0g3v0184419, Lj0g3v0199289, Lj5g3v0746910,
Lj1g3v1380820, Lj3g3v0906970, Lj1g3v2580690, Lj4g3v1330080, Lj3g3v0462010, Lj5g3v0868130, Lj1g3v3382520, Lj0g3v0225389, Lj6g3v2081340, Lj0g3v0203979, Lj3g3v1048950, Lj0g3v0253789, Lj4g3v2021640, Lj2g3v0856500, Lj2g3v2183320, Lj4g3v0071050, Lj5g3v0642780, Lj6g3v1742780, Lj2g3v2829850, Lj0g3v0185229, Lj4g3v0668120, Lj0g3v0087669, Lj6g3v1371810, Lj0g3v0191449, Lj1g3v2141070,
Lj6g3v1984510, Lj0g3v0060299, Lj2g3v2088110, Lj1g3v2979180, Lj2g3v1130620, Lj1g3v0898750, Lj6g3v1300850, Lj0g3v0193049, Lj5g3v0712210, Lj0g3v0067669, Lj0g3v0077349, Lj2g3v2843370, Lj1g3v0968910, Lj1g3v1079230, Lj0g3v0202609, Lj4g3v0708660, Lj5g3v1722680, Lj1g3v5020790, Lj2g3v1168790, Lj4g3v0548800, Lj0g3v0281099, Lj1g3v2068850, Lj6g3v1966980, Lj0g3v0217469, Lj4g3v3093970,
Lj5g3v1131750, Lj0g3v0200909, Lj0g3v0273179, Lj2g3v3125590, Lj2g3v0191560, Lj0g3v0184959, Lj6g3v1693070, Lj0g3v0049789, Lj1g3v3458530, Lj0g3v0282459, Lj0g3v0089279, Lj3g3v0708130, Lj0g3v0151839, Lj2g3v3319260, Lj0g3v0122819, Lj0g3v0113159, Lj2g3v0856440, Lj3g3v3711310, Lj0g3v0000639, Lj6g3v0561840, Lj0g3v0146639, Lj0g3v0161899, Lj3g3v3513440, Lj1g3v4789570, Lj2g3v2974780,
Lj2g3v2015200, Lj6g3v1065690, Lj5g3v1004280, Lj2g3v3105860, Lj0g3v0054709, Lj1g3v1932790, Lj0g3v0198979, Lj6g3v1371820, Lj0g3v0114079, Lj4g3v0337970, Lj5g3v2179680, Lj4g3v0548790, Lj1g3v3943740, Lj1g3v3557100, Lj0g3v0157089, Lj0g3v0251499, Lj4g3v1329200, Lj5g3v0962940, Lj2g3v1155180, Lj0g3v0278749, Lj0g3v0123129, Lj5g3v0876140, Lj0g3v0090209, Lj3g3v2888370, Lj5g3v0975580,
Lj1g3v0410150, Lj0g3v0269529, Lj5g3v0921300, Lj0g3v0137569, Lj6g3v0291920, Lj3g3v0514060, Lj2g3v1034720, Lj5g3v2289030, Lj5g3v1598320, Lj0g3v0015839, Lj2g3v1267200, Lj2g3v0687990, Lj0g3v0187209, Lj2g3v0026940, Lj0g3v0146519, Lj3g3v2246990, Lj2g3v2171900, Lj4g3v1635580, Lj6g3v1629460, Lj5g3v2027150, Lj2g3v1588520, Lj3g3v2315230.4, Lj2g3v3223950, Lj2g3v0608560, Lj0g3v0038009,
Lj6g3v1966860, Lj1g3v0250020, Lj4g3v0975510, Lj1g3v2840240, Lj2g3v3315580, Lj2g3v2843380, Lj1g3v1720130, Lj1g3v1526110, Lj4g3v0450000, Lj3g3v0002180, Lj6g3v2218900, Lj1g3v3254650, Lj1g3v4955210, Lj3g3v0139580, Lj0g3v0285309, Lj0g3v0056189, Lj1g3v3172180, Lj5g3v0642790, Lj2g3v0308650, Lj2g3v1196750, Lj1g3v4931560, Lj1g3v2627500, Lj0g3v0074069, Lj1g3v0411320, Lj4g3v0684150,
Lj0g3v0287079, Lj5g3v0405070, Lj0g3v0217679, Lj5g3v2289020, Lj3g3v1261160, Lj2g3v2984880, Lj4g3v1314840, Lj1g3v0438910, Lj1g3v4724810, Lj0g3v0209479, Lj0g3v0020129, Lj1g3v3847030, Lj0g3v0094599, Lj4g3v0166260, Lj4g3v2820140, Lj5g3v0963160, Lj0g3v0171469, Lj0g3v0176309, Lj5g3v2237550, Lj5g3v1073820, Lj0g3v0077909, Lj1g3v2374840, Lj4g3v0299450, Lj0g3v0094349, Lj3g3v1423970,
Lj2g3v3109470, Lj1g3v0438920, Lj2g3v0276510, Lj3g3v1571300, Lj6g3v0938170, Lj6g3v1018360, Lj4g3v0473030, Lj3g3v3513680, Lj2g3v1172450, Lj3g3v1959040, Lj2g3v2088120, Lj0g3v0284239, Lj0g3v0186179, Lj1g3v1638580, Lj1g3v1289040, Lj2g3v0462540, Lj2g3v1733450, Lj3g3v1425020, Lj0g3v0047499, Lj5g3v0002160, Lj0g3v0267029, Lj0g3v0187739, Lj4g3v2228970, Lj1g3v0250110, Lj5g3v1853470,
Lj2g3v2926400, Lj3g3v2723810, Lj2g3v0461500, Lj0g3v0128999, Lj0g3v0075649, Lj3g3v0275820, Lj4g3v1328900, Lj0g3v0275679, Lj4g3v1720820, Lj1g3v2582330, Lj4g3v3114810, Lj0g3v0273929, Lj1g3v3753760, Lj3g3v0950820, Lj0g3v0085459, Lj2g3v1510620, Lj3g3v0718350, Lj1g3v4885870, Lj5g3v1118350, Lj0g3v0054699, Lj3g3v2315480, Lj3g3v1015430, Lj1g3v3974800, Lj5g3v1003030, Lj0g3v0069269,
Lj5g3v1988580, Lj2g3v1068810, Lj1g3v2065450, Lj0g3v0158189, Lj0g3v0117359, Lj0g3v0106829, Lj0g3v0079369, Lj1g3v3328920, Lj6g3v0931360, Lj0g3v0043809, Lj0g3v0159629, Lj0g3v0104249, Lj0g3v0204509, Lj4g3v2119290, Lj0g3v0239289, Lj5g3v0878370, Lj2g3v1069230, Lj6g3v0657920, Lj6g3v1753110, Lj0g3v0269569, Lj4g3v0286260, Lj6g3v2168660, Lj4g3v0210390, Lj6g3v2017460, Lj2g3v0661330,
Lj1g3v4779480, Lj5g3v0309130, Lj5g3v0404860, Lj0g3v0280589, Lj0g3v0143159, Lj0g3v0247709, Lj1g3v3220270, Lj0g3v0160229, Lj5g3v0641450, Lj1g3v2979200, Lj1g3v1079430, Lj0g3v0032549, Lj3g3v2316730, Lj0g3v0225589, Lj0g3v0226549, Lj1g3v1969390, Lj0g3v0243479, Lj3g3v3085780, Lj0g3v0207209, Lj2g3v0852090, Lj2g3v1068870, Lj6g3v0898760, Lj5g3v1666260, Lj1g3v4515700, Lj3g3v0044090,
Lj4g3v2949950, Lj1g3v3902490, Lj6g3v1329840, Lj4g3v1893240, Lj2g3v2017720, Lj1g3v4081970, Lj3g3v3082380, Lj2g3v0992540, Lj3g3v1049000, Lj2g3v2794580, Lj3g3v2315430, Lj4g3v3115090, Lj4g3v2963480, Lj5g3v1988570, Lj2g3v3121060, Lj4g3v2057290, Lj1g3v4047380, Lj0g3v0032469, Lj1g3v2295220, Lj0g3v0163019, Lj3g3v2948550, Lj1g3v4931310, Lj1g3v0984150, Lj1g3v3580590.2, Lj1g3v4831820,
Lj3g3v3714390, Lj4g3v3071550, Lj4g3v1330790, Lj1g3v4081750, Lj0g3v0171189, Lj5g3v2260730, Lj1g3v1819870, Lj6g3v1372080, Lj6g3v1970220, Lj2g3v2002170, Lj5g3v0869580, Lj3g3v3500170, Lj0g3v0126139, Lj1g3v2394320, Lj5g3v0962950, Lj4g3v2400760, Lj4g3v1327430, Lj6g3v0585840, Lj0g3v0138709, Lj4g3v1600370, Lj0g3v0063279, Lj0g3v0091679, Lj0g3v0145509, Lj3g3v2576580, Lj3g3v2315230,
Lj3g3v1728990, Lj0g3v0171459, Lj3g3v3083410, Lj1g3v0913210, Lj1g3v4081740, Lj0g3v0141789, Lj1g3v3063870, Lj3g3v1487200, Lj2g3v2925300, Lj2g3v0661610, Lj4g3v1273580, Lj3g3v0429350, Lj1g3v3918190, Lj0g3v0173309, Lj1g3v2141040, Lj0g3v0149889, Lj0g3v0060429, Lj0g3v0261359, Lj5g3v2237570, Lj0g3v0265759, Lj4g3v0137760, Lj0g3v0009399, Lj0g3v0271499, Lj0g3v0276589, Lj2g3v2001450,
Lj3g3v2719950, Lj1g3v2922650, Lj0g3v0238829, Lj3g3v1061330, Lj4g3v0473160, Lj3g3v0807570, Lj1g3v1991750, Lj5g3v2169540, Lj5g3v0626690, Lj0g3v0069279, Lj0g3v0103829, Lj3g3v0462280, Lj2g3v1155480, Lj1g3v4288920, Lj0g3v0253299, Lj6g3v1722690, Lj6g3v0528550, Lj0g3v0159639, Lj3g3v3639170, Lj0g3v0074619, Lj3g3v1581550, Lj1g3v1638590, Lj1g3v2835950, Lj3g3v0336730, Lj2g3v1277310,
Lj1g3v2110450, Lj4g3v0388280, Lj0g3v0245119, Lj5g3v1889580, Ljmitog3v0000440, Lj4g3v0070960, Lj4g3v1202160, Lj0g3v0187219, Lj1g3v3329020, Lj1g3v2373660, Lj0g3v0098499, Lj5g3v0540100, Lj2g3v2245120, Lj0g3v0287089, Lj5g3v1605520, Lj2g3v1349420.2, Lj5g3v1712580, Lj4g3v0336370, Lj2g3v0634910, Lj2g3v0436620, Lj0g3v0148149, Lj3g3v2888360, Lj0g3v0260439, Lj1g3v2113660, Lj0g3v0011429,
Lj5g3v0841000, Lj1g3v1525990, Lj2g3v2555900, Lj0g3v0177169, Lj3g3v1421810, Lj0g3v0270689, Lj4g3v0473020, Lj1g3v1091310, Lj0g3v0089909, Lj5g3v0404780, Lj0g3v0151809, Lj0g3v0256889, Lj5g3v0466010, Lj0g3v0225599, Lj5g3v2237560, Lj0g3v0194049, Lj5g3v1168400, Lj5g3v0294860, Lj0g3v0215539, Lj0g3v0187229, Lj1g3v4554620, Lj0g3v0112129, Lj2g3v0694720, Lj3g3v2576590, Lj3g3v3513670,
Lj2g3v2001900, Lj1g3v4955400, Lj0g3v0280209, Lj0g3v0129609, Lj1g3v4763520, Lj2g3v1984940, Lj3g3v1378370, Lj0g3v0016779, Lj0g3v0240589, Lj2g3v0636220, Lj2g3v0299140, Lj0g3v0268049, Lj3g3v0428790, Lj0g3v0195739, Lj1g3v4047410, Lj1g3v2727110, Lj4g3v2172560, Lj5g3v0511040, Lj2g3v2171890, Lj4g3v0756990, Lj4g3v1388060, Lj0g3v0129119, Lj1g3v2627510, Lj5g3v2263990, Lj1g3v3641810,
Lj2g3v0777210, Lj5g3v1427640, Lj4g3v0408370, Lj5g3v1117130, Lj4g3v1389490, Lj2g3v1468350, Lj2g3v0916180, Lj5g3v0614980, Lj0g3v0259679, Lj0g3v0246819, Lj0g3v0082869, Lj0g3v0133059, Lj0g3v0188319, Lj0g3v0093949, Lj6g3v1187420
